MapMan bin: Phytohormone action > signalling peptides > NCRP (non-cysteine-rich-peptide) category > phytosulfokine activity > pythosulfokine precursor polypeptide (PSK)
Species: Oryza sativa ssp. japonica
Database: MapMan bin assignment (PLAZA 5.0)
Identifier: 11.10.1.2.1
Parent bin: Phytohormone action > signalling peptides > NCRP (non-cysteine-rich-peptide) category > phytosulfokine activity

Genes assigned to this bin (6):
LOC4351500 LOC4342304 LOC4349781 LOC4332157 OsPSK5 LOC4350720
